One subsystem of AGORA2 Blautia wexlerae ERR2230049, a genome-scale metabolic model of Blautia wexlerae ERR2230049, version 2.01: 4 reactions and 3 genes.

1. Dimethylallyltranstransferase, EC 2.5.1.1
   Dimethylallyl diphosphate + Isopentenyl diphosphate → Geranyl diphosphate + Diphosphate  (cytosol)
   Genes: ERR2230049.contigs.RAST.CDS.2198 and unknown genes

2. Geranyltranstransferase, EC 2.5.1.10
   Geranyl diphosphate + Isopentenyl diphosphate → Farnesyl diphosphate + Diphosphate  (cytosol)
   Genes: unknown genes and ERR2230049.contigs.RAST.CDS.2198

3. Farnesyltranstransferase, EC 2.5.1.29
   Farnesyl diphosphate + Isopentenyl diphosphate → 2-trans,6-trans,10-trans-geranylgeranyl diphosphate(3-) + Diphosphate  (cytosol)
   Genes: ERR2230049.contigs.RAST.CDS.1252

4. Farnesyltranstransferase (Trans, Trans, Cis-Geranylgeranyl Diphosphate-Generating), EC 2.5.1.-
   Farnesyl diphosphate + Isopentenyl diphosphate → Diphosphate + trans,trans,cis-Geranylgeranyl diphosphate  (cytosol)
   Genes: ERR2230049.contigs.RAST.CDS.290

Genes: ERR2230049.contigs.RAST.CDS.2198, ERR2230049.contigs.RAST.CDS.1252, ERR2230049.contigs.RAST.CDS.290

Subsystem: Cholesterol metabolism